Organism: Lolium perenne
Source: MapMan bin assignment (PLAZA 5.0)

O-acetyltransferase (2):
V3.Lp_chr5_0G12080, V3.Lp_chr4_0G28734

1,2-alpha-fucosidase (2):
V3.Lp_chr7_0.1G5518, V3.Lp_chr1_0G6746

1,2-beta-galactosidase (1):
V3.Lp_chr3_0G21146

1,6-alpha-xylosidase (1):
V3.Lp_chr3_0G5122

Endotransglucosylase/hydrolase (2):
V3.Lp_chr2_0G8784, V3.Lp_chr4_0G28384

Alpha-L-fucosidase (1):
V3.Lp_chr2_0G5942

MapMan bin: Cell wall organisation > hemicellulose > xyloglucan > modification and degradation
Identifier: 21.2.1.2
Parent bin: Cell wall organisation > hemicellulose > xyloglucan
Child terms with annotated genes: Cell wall organisation > hemicellulose > xyloglucan > modification and degradation > xyloglucan O-acetyltransferase (AXY4) (2); Cell wall organisation > hemicellulose > xyloglucan > modification and degradation > 1,2-alpha-fucosidase (2); Cell wall organisation > hemicellulose > xyloglucan > modification and degradation > 1,2-beta-galactosidase (1); Cell wall organisation > hemicellulose > xyloglucan > modification and degradation > 1,6-alpha-xylosidase (1); Cell wall organisation > hemicellulose > xyloglucan > modification and degradation > xyloglucan endotransglucosylase/hydrolase (2); Cell wall organisation > hemicellulose > xyloglucan > modification and degradation > alpha-L-fucosidase (FXG) (1)
